A KEGG organism pathway
Organism: Mycovorax composti (Prokaryotes > Bacteria > Bacteroidota > Mycovorax)
Genes are placed on KEGG's reference pathway by orthology. The organism may not use every step.
Only part of this genome's gene assignments is listed here.

[Genes]
  icd (PIECOFPK_02462): (GenBank) Isocitrate dehydrogenase [NADP] [K00031; EC 1.1.1.42]
  sodA (PIECOFPK_00626): (GenBank) Superoxide dismutase [Mn] [K04564; EC 1.15.1.1]

The pathway described above: Peroxisome - Mycovorax composti
KEGG pathway cbam04146
Class: Cellular Processes > Transport and catabolism
